Butanoate metabolism in Aerococcus urinae (strain ACS-120-V-Col10a)
Subsystem of Path2Models BMID000000141559, a genome-scale metabolic model of Aerococcus urinae (strain ACS-120-V-Col10a). It holds 16 reactions and 21 genes.
The model assigns no subsystems; reactions are grouped by the KEGG pathway of their KEGG reaction, so a group may be only a fragment of its pathway. Arrows are two-way because the pipeline did not curate directions.

- succinate(2-) + Ubiquinone <-> Ubiquinol + fumarate(2-) in the intracellular. Succinate:ubiquinone oxidoreductase (EC 1.3.5.1), encoded by HMPREF9243_0102 or HMPREF9243_0220 or HMPREF9243_0355 or HMPREF9243_0557.
- H2O + crotonoyl-CoA(4-) <-> (R)-3-hydroxybutanoyl-CoA(4-) in the intracellular. (3R)-3-Hydroxybutanoyl-CoA hydro-lyase (EC 1.1.1.36, 4.2.1.55), encoded by MetaCyc_GI3R_1158_MONOMER.
- H2O + crotonoyl-CoA(4-) <-> (S)-3-hydroxybutanoyl-CoA(4-) in the intracellular. (S)-3-Hydroxybutanoyl-CoA hydro-lyase (EC 4.2.1.-, 4.2.1.116, 4.2.1.17, 4.2.1.55), encoded by MetaCyc_GI3R_116_MONOMER or MetaCyc_GI3R_1158_MONOMER.
- H(+) + acetoacetyl-CoA(4-) + NADPH <-> (S)-3-hydroxybutanoyl-CoA(4-) + NADP(+) in the intracellular. (S)-3-Hydroxybutanoyl-CoA:NADP+ oxidoreductase (EC 1.1.1.157, 1.1.1.35), encoded by HMPREF9243_2043.
- H(+) + NADH(2-) + acetoacetyl-CoA(4-) <-> (S)-3-hydroxybutanoyl-CoA(4-) + NAD(+) in the intracellular. (S)-3-Hydroxybutanoyl-CoA:NAD+ oxidoreductase (EC 1.1.1.157, 1.1.1.211, 1.1.1.35), encoded by HMPREF9243_2043.
- (R)-3-hydroxybutanoate + NAD(+) <-> H(+) + NADH(2-) + acetoacetate in the intracellular. (R)-3-Hydroxybutanoate:NAD+ oxidoreductase (EC 1.1.1.30), encoded by HMPREF9243_0367 or MetaCyc_GI3R_365_MONOMER.
- acetoacetate + acetyl-CoA(4-) <-> (3S)-3-hydroxy-3-methylglutaryl-CoA(5-) in the intracellular. (S)-3-hydroxy-3-methylglutaryl-CoA acetoacetate-lyase (acetyl-CoA-forming) (EC 4.1.3.4), no gene assigned.
- H(+) + CoA + (3S)-3-hydroxy-3-methylglutaryl-CoA(5-) <-> acetoacetyl-CoA(4-) + H2O + acetyl-CoA(4-) in the intracellular. acetyl-CoA:acetoacetyl-CoA C-acetyltransferase (thioester-hydrolysing, carboxymethyl-forming) (EC 2.3.3.10, 4.1.3.5), encoded by HMPREF9243_1618.
- CoA + acetoacetyl-CoA(4-) <-> 2 acetyl-CoA(4-) in the intracellular. Acetyl-CoA:acetyl-CoA C-acetyltransferase (EC 2.3.1.16, 2.3.1.9), encoded by HMPREF9243_1160.
- CoA + pyruvate <-> acetyl-CoA(4-) + formate in the intracellular. Acetyl-CoA:formate C-acetyltransferase (EC 1.97.1.4, 2.3.1.54), encoded by HMPREF9243_1525 or HMPREF9243_1526 or HMPREF9243_1527 or HMPREF9243_1528 or HMPREF9243_1600 or HMPREF9243_1601 or HMPREF9243_1602 or HMPREF9243_1603.
- H(+) + CO(2) + reduced ferredoxin + acetyl-CoA(4-) <-> CoA + oxidized ferredoxin + pyruvate in the intracellular. pyruvate:ferredoxin 2-oxidoreductase (CoA-acetylating) (EC 1.2.7.-, 1.2.7.1), encoded by HMPREF9243_1525 or HMPREF9243_1526 or HMPREF9243_1527 or HMPREF9243_1528 or HMPREF9243_1600 or HMPREF9243_1601 or HMPREF9243_1602 or HMPREF9243_1603.
- acetyl-CoA(4-) + butyrate <-> butanoyl-CoA + acetate in the intracellular. Butanoyl-CoA:acetate CoA-transferase (EC 2.8.3.8), encoded by MetaCyc_GI3R_1150_MONOMER.
- H(+) + NADH(2-) + butanoyl-CoA <-> butanal + CoA + NAD(+) in the intracellular. butanal:NAD+ oxidoreductase (CoA-acylating) (EC 1.2.1.10, 1.2.1.57), encoded by HMPREF9243_0076.
- H(+) + butanal + NADPH <-> butan-1-ol + NADP(+) in the intracellular. R03545 (EC 1.1.1.-), no gene assigned.
- H(+) + NADH(2-) + butanal <-> butan-1-ol + NAD(+) in the intracellular. R03544 (EC 1.1.1.-), no gene assigned.
- H(+) + butanoyl-CoA + NADPH <-> butanal + CoA + NADP(+) in the intracellular. butanal:NADP+ oxidoreductase (CoA-acylating) (EC 1.2.1.10, 1.2.1.57), no gene assigned.

Genes: HMPREF9243_1160, HMPREF9243_1618, HMPREF9243_0367, MetaCyc_GI3R_365_MONOMER, HMPREF9243_2043, HMPREF9243_0076, HMPREF9243_1525, HMPREF9243_1526, HMPREF9243_1527, HMPREF9243_1528, HMPREF9243_1600, HMPREF9243_1601, HMPREF9243_1602, HMPREF9243_1603, HMPREF9243_0102, HMPREF9243_0220, HMPREF9243_0355, HMPREF9243_0557, MetaCyc_GI3R_1158_MONOMER, MetaCyc_GI3R_116_MONOMER, MetaCyc_GI3R_1150_MONOMER